Biotin metabolism - Afipia carboxidovorans OM4
KEGG pathway oco00780
Organism: Afipia carboxidovorans OM4 (Prokaryotes > Bacteria > Alphaproteobacteria > Afipia)
The steps and any description are KEGG's general ones. This genome's genes are matched to them by orthology.
Class: Metabolism > Metabolism of cofactors and vitamins

Biotin biosynthesis, pimeloyl-ACP/CoA => biotin (module M00123, complete in this genome):
(1) Pimeloyl-[acyl-carrier protein] => 8-Amino-7-oxononanoate. Pimeloyl-[acyl-carrier protein] + L-Alanine <=> 8-Amino-7-oxononanoate + Acyl-carrier protein + CO2 (R10124, EC 2.3.1.47). Catalysed by 8-amino-7-oxononanoate synthase: bioF (OCA4_c13440).
(2) New starting compound: Pimeloyl-CoA => 8-Amino-7-oxononanoate. Pimeloyl-CoA + L-Alanine <=> 8-Amino-7-oxononanoate + CoA + CO2 (R03210, EC 2.3.1.47). Catalysed by 8-amino-7-oxononanoate synthase: bioF.
(3) 8-Amino-7-oxononanoate => 7,8-Diaminononanoate. S-Adenosyl-L-methionine + 8-Amino-7-oxononanoate <=> S-Adenosyl-4-methylthio-2-oxobutanoate + 7,8-Diaminononanoate (R03231, EC 2.6.1.62). Catalysed by adenosylmethionine---8-amino-7-oxononanoate aminotransferase: bioA (OCA4_c13420).
(4) 7,8-Diaminononanoate => Dethiobiotin. ATP + 7,8-Diaminononanoate + CO2 <=> ADP + Orthophosphate + Dethiobiotin (R03182, EC 6.3.3.3). Catalysed by dethiobiotin synthetase: bioD (OCA4_c13430).
(5) Dethiobiotin => Biotin. Dethiobiotin + Sulfur donor + 2 S-Adenosyl-L-methionine + 2 e- + 2 H+ <=> Biotin + 2 L-Methionine + 2 5'-Deoxyadenosine (R01078, EC 2.8.1.6). Catalysed by biotin synthase: bioB (OCA4_c31910).

Pimeloyl-ACP biosynthesis, BioC-BioH pathway, malonyl-ACP => pimeloyl-ACP (module M00572, partly present):
(1) Malonyl-[acyl-carrier protein] => Malonyl-[acp] methyl ester. Reaction R09543. No gene is listed for this step.
(2) Malonyl-[acp] methyl ester => 3-Ketoglutaryl-[acp] methyl ester. Malonyl-[acp] methyl ester + Malonyl-[acyl-carrier protein] <=> 3-Ketoglutaryl-[acp] methyl ester + CO2 + Acyl-carrier protein (R10115, EC 2.3.1.179, 2.3.1.41). Catalysed by 3-oxoacyl-[acyl-carrier-protein] synthase I: fabB (OCA4_c00360); 3-oxoacyl-[acyl-carrier-protein] synthase II: fabF1 (OCA4_c15560), OCA4_c15570, fabF2 (OCA4_c15700), fabF3 (OCA4_c16770).
(3) 3-Ketoglutaryl-[acp] methyl ester => 3-Hydroxyglutaryl-[acp] methyl ester. 3-Ketoglutaryl-[acp] methyl ester + NADPH + H+ <=> 3-Hydroxyglutaryl-[acp] methyl ester + NADP+ (R10116, EC 1.1.1.100). Catalysed by 3-oxoacyl-[acyl-carrier protein] reductase: OCA4_c10020, fabG (OCA4_c16750).
(4) 3-Hydroxyglutaryl-[acp] methyl ester => Enoylglutaryl-[acp] methyl ester. 3-Hydroxyglutaryl-[acp] methyl ester <=> Enoylglutaryl-[acp] methyl ester + H2O (R10117, EC 4.2.1.59). Catalysed by 3-hydroxyacyl-[acyl-carrier-protein] dehydratase: fabA_fabZ (OCA4_c15580), fabZ (OCA4_c20570).
(5) Enoylglutaryl-[acp] methyl ester => Glutaryl-[acp] methyl ester. Enoylglutaryl-[acp] methyl ester + NADPH + H+ <=> Glutaryl-[acp] methyl ester + NADP+ (R10118, EC 1.3.1.10). Catalysed by enoyl-[acyl-carrier protein] reductase I: fabI1 (OCA4_c00350), fabI2 (OCA4_c11800), fabI3 (OCA4_c30320).
(6) Glutaryl-[acp] methyl ester => 3-Ketopimeloyl-[acp] methyl ester. Glutaryl-[acp] methyl ester + Malonyl-[acyl-carrier protein] <=> 3-Ketopimeloyl-[acp] methyl ester + CO2 + Acyl-carrier protein (R10119, EC 2.3.1.179, 2.3.1.41). Catalysed by 3-oxoacyl-[acyl-carrier-protein] synthase I: fabB; 3-oxoacyl-[acyl-carrier-protein] synthase II: fabF1, OCA4_c15570, fabF2, fabF3.
(7) 3-Ketopimeloyl-[acp] methyl ester => 3-Hydroxypimeloyl-[acp] methyl ester. 3-Ketopimeloyl-[acp] methyl ester + NADPH + H+ <=> 3-Hydroxypimeloyl-[acp] methyl ester + NADP+ (R10120, EC 1.1.1.100). Catalysed by 3-oxoacyl-[acyl-carrier protein] reductase: OCA4_c10020, fabG.
(8) 3-Hydroxypimeloyl-[acp] methyl ester => Enoylpimeloyl-[acp] methyl ester. 3-Hydroxypimeloyl-[acp] methyl ester <=> Enoylpimeloyl-[acp] methyl ester + H2O (R10121, EC 4.2.1.59). Catalysed by 3-hydroxyacyl-[acyl-carrier-protein] dehydratase: fabA_fabZ, fabZ.
(9) Enoylpimeloyl-[acp] methyl ester => Pimeloyl-[acyl-carrier protein] methyl ester. Enoylpimeloyl-[acp] methyl ester + NADPH + H+ <=> Pimeloyl-[acyl-carrier protein] methyl ester + NADP+ (R10122, EC 1.3.1.10). Catalysed by enoyl-[acyl-carrier protein] reductase I: fabI1, fabI2, fabI3.
(10) Pimeloyl-[acyl-carrier protein] methyl ester => Pimeloyl-[acyl-carrier protein]. Reaction R09725. No gene is listed for this step.

Further reactions:
8-Amino-7-(carboxyamino)nonanoate => Dethiobiotin. 8-Amino-7-(carboxyamino)nonanoate + ATP <=> Dethiobiotin + ADP + Orthophosphate (R12934, EC 6.3.3.3). Catalysed by dethiobiotin synthetase: bioD.
Biotin => Biotinyl-5'-AMP. ATP + Biotin <=> Diphosphate + Biotinyl-5'-AMP (R01074, EC 6.3.4.15). Catalysed by BirA family transcriptional regulator, biotin operon repressor / biotin---[acetyl-CoA-carboxylase] ligase: birA (OCA4_c20830).
Biotinyl-5'-AMP => Holo-[carboxylase]. Biotinyl-5'-AMP + Apo-[carboxylase] <=> AMP + Holo-[carboxylase] (R05145, EC 6.3.4.15). Catalysed by BirA family transcriptional regulator, biotin operon repressor / biotin---[acetyl-CoA-carboxylase] ligase: birA.

Modules complete in this genome:
Biotin biosynthesis, pimeloyl-ACP/CoA => biotin (M00123)
